# RNA processing > RNA 5'-end capping > mRNA capping enzyme

Organism: Setaria italica
Source: MapMan bin assignment (PLAZA 5.0)

Genes assigned to this bin (1):
- Seita.8G094800

Identifier: 16.1.1
Parent bin: RNA processing > RNA 5'-end capping
